L-tryptophan biosynthesis in Leptospira tipperaryensis

Class: Amino-acid biosynthesis. Proteins placed by automatic annotation (unreviewed entries).

Sub-pathway: L-tryptophan from chorismate
Step 1 of 5: anthranilate synthase (EC 4.1.3.27). Genes: trpE (A0128_17430, A0A1D7V0V7)
  chorismate + L-glutamine = anthranilate + pyruvate + L-glutamate + H(+) [RHEA:21732]
Step 2 of 5: anthranilate phosphoribosyltransferase (EC 2.4.2.18). Genes: trpD (A0128_06625, A0A1D7UVF7)
  N-(5-phospho-beta-D-ribosyl)anthranilate + diphosphate = 5-phospho-alpha-D-ribose 1-diphosphate + anthranilate [RHEA:11768]
Step 3 of 5: phosphoribosylanthranilate isomerase (EC 5.3.1.24). Genes: trpF (A0128_09260, A0A1D7UWM9)
  N-(5-phospho-beta-D-ribosyl)anthranilate = 1-(2-carboxyphenylamino)-1-deoxy-D-ribulose 5-phosphate [RHEA:21540]
Step 4 of 5: indole-3-glycerol-phosphate synthase (EC 4.1.1.48). Genes: trpC (A0128_05235, A0A1D7UUM4)
  1-(2-carboxyphenylamino)-1-deoxy-D-ribulose 5-phosphate + H(+) = (1S,2R)-1-C-(indol-3-yl)glycerol 3-phosphate + CO2 + H2O [RHEA:23476]
Step 5 of 5: tryptophan synthase (EC 4.2.1.20). Genes: trpA (A0128_06415, A0A1D7UV79), trpB (A0128_06410, A0A1D7UVB9)
  (1S,2R)-1-C-(indol-3-yl)glycerol 3-phosphate + L-serine = D-glyceraldehyde 3-phosphate + L-tryptophan + H2O [RHEA:10532]
